Organism: Sorghum bicolor
Source: MapMan bin assignment (PLAZA 5.0)

Helicase component eIF4A3 (1):
- LOC8084458 (DEAD-box ATP-dependent RNA helicase 2)

Component Magoh (2):
LOC8064355 LOC8063753

Component Y14 (3):
- LOC8061422 (RNA-binding protein 8A)
- LOC8069545 (RNA-binding protein 8A)
- LOC8071298 (uncharacterized RNA-binding protein C23A1.09)

Component CASC3 (2):
LOC8082485, LOC8068978

MapMan bin: Protein biosynthesis > mRNA quality control > Exon Junction complex (EJC) > core components
Identifier: 17.3.1.1
Parent bin: Protein biosynthesis > mRNA quality control > Exon Junction complex (EJC)
Child terms with annotated genes: Protein biosynthesis > mRNA quality control > Exon Junction complex (EJC) > core components > helicase component eIF4A3 (1); Protein biosynthesis > mRNA quality control > Exon Junction complex (EJC) > core components > component Magoh (2); Protein biosynthesis > mRNA quality control > Exon Junction complex (EJC) > core components > component Y14 (3); Protein biosynthesis > mRNA quality control > Exon Junction complex (EJC) > core components > component CASC3 (2)
